A KEGG organism pathway
Organism: Akkermansia biwaensis (Prokaryotes > Bacteria > Verrucomicrobiota > Akkermansia)
Genes are placed on KEGG's reference pathway by orthology. The organism may not use every step.

[Genes]
  mutS (Abiwalacus_05930): DNA mismatch repair protein MutS [K03555]
  mutL (Abiwalacus_18430): DNA mismatch repair protein MutL [K03572]
  Abiwalacus_07940: DNA helicase [K03657; EC 5.6.2.4]
  xseA (Abiwalacus_21110): exodeoxyribonuclease 7 large subunit [K03601; EC 3.1.11.6]
  Abiwalacus_05700: hypothetical protein [K03602; EC 3.1.11.6]
  recJ (Abiwalacus_18860): single-stranded-DNA-specific exonuclease RecJ [K07462; EC 3.1.-.-]
  ssb (Abiwalacus_22080): single-stranded DNA-binding protein [K03111]
  Abiwalacus_14870: DNA-directed DNA polymerase [K02337; EC 2.7.7.7]
  dnaN (Abiwalacus_09810): DNA polymerase III subunit beta [K02338; EC 2.7.7.7]
  holA (Abiwalacus_09870): DNA polymerase III subunit delta [K02340; EC 2.7.7.7]
  Abiwalacus_06870: hypothetical protein [K02341; EC 2.7.7.7]
  ligA (Abiwalacus_00110): DNA ligase [K01972; EC 6.5.1.2]
  Abiwalacus_08660: modification methylase [K06223; EC 2.1.1.72]

Name of this pathway: Mismatch repair - Akkermansia biwaensis
KEGG pathway abiw03430
Class: Genetic Information Processing > Replication and repair
